Target: Tmem201
Organism: Rattus norvegicus (translated from human by orthology)
Evidence: text mining, prediction, high-throughput screens or automatic expansion of pathway diagrams; not curated as such by hand
Identifier: D3ZBW3

Text-mined or predicted regulation:
A0A8I5ZMQ8 regulates transcription of Tmem201 [PAZAR, DoRothEA confidence D; PMID 21795385]
E2f4 regulates transcription of Tmem201 [ARACNe-GTEx, PAZAR, DoRothEA confidence D; PMID 21247883]
Ets1 regulates transcription of Tmem201 [PAZAR, DoRothEA confidence D; PMID 20019798]
Mitf regulates transcription of Tmem201 [PAZAR, DoRothEA confidence D; PMID 21258399]
Transcription factors without a cited paper, each regulates transcription of Tmem201: A6IHA5, Hsf1, Mxi1, Pax5, Prdm14, Thap1 [ReMap, DoRothEA confidence D]; A6IHU9, Egr1, Fos, Foxp1 [PAZAR, DoRothEA confidence D]; Tfap2c [JASPAR, PAZAR, DoRothEA confidence C]; Zfp263 [PAZAR, ReMap, DoRothEA confidence B]